Organism: Cladophialophora carrionii. Proteins placed by automatic annotation (unreviewed entries).

Member: aspartate-semialdehyde dehydrogenase (EC 1.2.1.11). Genes: CLCR_00555 (A0A1C1C6W3)
  L-aspartate 4-semialdehyde + phosphate + NADP(+) = 4-phospho-L-aspartate + NADPH + H(+) [RHEA:24284]
Other members. Genes: CLCR_06057 (A0A1C1C8X5), PIGU (CLCR_00469, A0A1C1CC23), gpi14 (CLCR_01947, A0A1C1CDM7), gpi10 (CLCR_01835, A0A1C1CDU5), CLCR_01889 (A0A1C1CEC0), CLCR_02560 (A0A1C1CEV3), GPI8 (CLCR_02486, A0A1C1CFI8), CLCR_04210 (A0A1C1CHQ8), gpi3 (CLCR_07078, A0A1C1CMZ7), gwt1 (CLCR_06922, A0A1C1CNT7), las21 (CLCR_06664, A0A1C1CPV9), GPI13 (CLCR_06605, A0A1C1CPZ1), pbn1 (CLCR_07037, A0A1C1CQE8), mcd4 (CLCR_07962, A0A1C1CRG0), CLCR_09896 (A0A1C1CZ36)

Pathway: glycosylphosphatidylinositol-anchor biosynthesis (glycolipid biosynthesis) in Cladophialophora carrionii.
